AGORA2 Staphylococcus hominis VCU122: Phenylalanine metabolism
Organism: Staphylococcus hominis VCU122
12 reactions and 15 genes.

1. 3-deoxy-D-arabino-heptulosonate 7-phosphate synthetase, EC 4.1.2.15
   D-Erythrose 4-phosphate + Water + Phosphoenolpyruvate → 2-Dehydro-3-deoxy-D-arabino-heptonate 7-phosphate + hydrogenphosphate  (cytosol)
   Genes: SEVCU122_RS00630 and unknown genes
   MetaNetX MNXR1486

2. 3-dehydroquinate synthase, EC 4.2.3.4
   2-Dehydro-3-deoxy-D-arabino-heptonate 7-phosphate → 3-Dehydroquinate + hydrogenphosphate  (cytosol)
   Genes: SEVCU122_RS07355 or aroB [WP_002449806.1]
   MetaNetX MNXR1594

3. 3-dehydroquinate dehydratase, irreversible, EC 4.2.1.10
   3-Dehydroquinate → 3-Dehydroshikimate + Water  (cytosol)
   Genes: SEVCU122_RS04965
   MetaNetX MNXR55233

4. shikimate dehydrogenase, EC 1.1.1.25
   3-Dehydroshikimate + proton + Nicotinamide adenine dinucleotide phosphate - reduced ⇌ Nicotinamide adenine dinucleotide phosphate + Shikimate  (cytosol)
   Genes: SEVCU122_RS07940 or aroE [WP_002488542.1]
   MetaNetX MNXR55917

5. shikimate kinase, EC 2.7.1.71
   ATP + Shikimate → ADP + proton + Shikimate 5-phosphate  (cytosol)
   Genes: 904339.3.1483_1.peg
   MetaNetX MNXR4842

6. 3-phosphoshikimate 1-carboxyvinyltransferase, EC 2.5.1.19
   Phosphoenolpyruvate + Shikimate 5-phosphate ⇌ 5-O-(1-Carboxyvinyl)-3-phosphoshikimate + hydrogenphosphate  (cytosol)
   Genes: 904339.3.1423.peg
   MetaNetX MNXR4464

7. chorismate synthase, EC 4.2.3.5
   5-O-(1-Carboxyvinyl)-3-phosphoshikimate → chorismate + hydrogenphosphate  (cytosol)
   Genes: 904339.3.1425_9.peg
   MetaNetX MNXR1160

8. chorismate mutase, EC 5.4.99.5
   chorismate → Prephenate  (cytosol)
   Genes: 904339.3.131_10.peg
   MetaNetX MNXR1159

9. L-arogenate:2-oxoglutarate aminotransferase, EC 2.6.1.57
   L-Arogenate + Oxaloacetate ⇌ L-aspartate + Prephenate  (cytosol)
   Genes: 904339.3.1200_21.peg or 904339.3.178_17.peg or 904339.3.277_21.peg
   MetaNetX MNXR8691

10. prephenate dehydratase, EC 4.2.1.51
   proton + Prephenate → Carbon dioxide + Water + keto-phenylpyruvate  (cytosol)
   Genes: 904339.3.258_13.peg
   MetaNetX MNXR4404

11. D-Phenylalanine:2-oxoglutarate aminotransferase
   2-Oxoglutarate + D-Phenylalanine ⇌ D-Glutamate + keto-phenylpyruvate  (cytosol)
   Genes: WP_002488018.1

12. Phenylalanine Transaminase, EC 2.6.1.1, 2.6.1.42, 2.6.1.5, 2.6.1.57, 2.6.1.58, 2.6.1.9
   2-Oxoglutarate + L-phenylalanine ⇌ L-glutamate + keto-phenylpyruvate  (cytosol)
   Genes: 904339.3.1200_21.peg or 904339.3.178_17.peg or 904339.3.277_21.peg
   Rhea 25155; KEGG R00694; MetaNetX MNXR102631

Genes: 904339.3.131_10.peg, 904339.3.1425_9.peg, SEVCU122_RS00630, SEVCU122_RS07355, aroB, SEVCU122_RS04965, 904339.3.1200_21.peg, 904339.3.178_17.peg, 904339.3.277_21.peg, WP_002488018.1, 904339.3.258_13.peg, 904339.3.1423.peg, SEVCU122_RS07940, aroE, 904339.3.1483_1.peg